DTTP biosynthesis in Drosophila persimilis

Class: Pyrimidine metabolism. Proteins placed by automatic annotation (unreviewed entries).

Member: thymidylate synthase (EC 2.1.1.45). Genes: Dper\GL26706 (Dper_GL26706, B4GSA5)
  dUMP + (6R)-5,10-methylene-5,6,7,8-tetrahydrofolate = 7,8-dihydrofolate + dTMP [RHEA:12104]
